Organism: Bacteroides pyogenes. Proteins placed by automatic annotation (unreviewed entries).

Sub-pathway: glycine from L-threonine
Step 2 of 2: glycine C-acetyltransferase (EC 2.3.1.29). Genes: kbl (FNJ60_11860, A0A5D3EZ42)
  glycine + acetyl-CoA = (2S)-2-amino-3-oxobutanoate + CoA [RHEA:20736]

Pathway: L-threonine degradation via oxydo-reductase pathway (amino-acid degradation) in Bacteroides pyogenes.
